CTP biosynthesis via salvage pathway in Ceratocystis fimbriata CBS 114723

Class: Pyrimidine metabolism. Proteins placed by automatic annotation (unreviewed entries).

Sub-pathway: CTP from cytidine
Step 1 of 3: uridine/cytidine kinase (EC 2.7.1.48). Genes: urk1 (CFIMG_000894RA, A0A2C5XIY1)
  uridine + ATP = UMP + ADP + H(+) [RHEA:16825]
  cytidine + ATP = CMP + ADP + H(+) [RHEA:24674]
